A KEGG organism pathway
Organism: Desulfomicrobium sp. ZS1 (Prokaryotes > Bacteria > Thermodesulfobacteriota > Desulfomicrobium)
Derived from the reference map by orthology, which does not show that the pathway is active here.

Reaction sequence 1:
(1) Acetyl-CoA <=> Acetyl phosphate. Acetyl-CoA + Orthophosphate <=> CoA + Acetyl phosphate (R00230, EC 2.3.1.8). Catalysed by phosphate acetyltransferase: pta (NLA06_08400).
(2) Acetyl phosphate <=> Acetate. ATP + Acetate <=> ADP + Acetyl phosphate (R00315, EC 2.7.2.1). Catalysed by acetate kinase: NLA06_08395.

Reaction sequence 2 (genes listed for only part of it):
(1) Acetyl-CoA => Pyruvate. 2 Reduced ferredoxin + Acetyl-CoA + CO2 + 2 H+ <=> 2 Oxidized ferredoxin + Pyruvate + CoA (R01196, EC 1.2.7.1, 1.2.7.11). Catalysed by 2-oxoglutarate/2-oxoacid ferredoxin oxidoreductase subunit alpha: NLA06_00445, NLA06_12005, NLA06_13530; 2-oxoglutarate/2-oxoacid ferredoxin oxidoreductase subunit beta: NLA06_00450, NLA06_12000, NLA06_13535; pyruvate-ferredoxin/flavodoxin oxidoreductase: nifJ (NLA06_08420). Alternatively: Pyruvate + CoA + Oxidized flavodoxin <=> Acetyl-CoA + CO2 + Reduced flavodoxin (R10866, EC 1.2.8.1). Catalysed by pyruvate-ferredoxin/flavodoxin oxidoreductase: nifJ.
(2) Pyruvate => Phosphoenolpyruvate. ATP + Pyruvate + H2O <=> AMP + Phosphoenolpyruvate + Orthophosphate (R00199, EC 2.7.9.2). Catalysed by pyruvate, water dikinase: NLA06_02790, NLA06_02795, NLA06_04535, NLA06_10010, ppsA (NLA06_11890).
(3) Phosphoenolpyruvate => Oxaloacetate. Reaction R00345. No gene is listed for this step.
* Alternative to steps 2-3: Pyruvate => Oxaloacetate. ATP + Pyruvate + HCO3- <=> ADP + Orthophosphate + Oxaloacetate (R00344, EC 6.4.1.1). Catalysed by pyruvate carboxylase: NLA06_04530.
(4) Oxaloacetate => (S)-Malate. Reaction R00342. No gene is listed for this step.
(5) (S)-Malate <=> Fumarate. (S)-Malate <=> Fumarate + H2O (R01082, EC 4.2.1.2). Catalysed by fumarate hydratase subunit alpha: NLA06_15280; fumarate hydratase subunit beta: NLA06_15275; fumarate hydratase, class II: fumC (NLA06_00420).
(6) Fumarate <=> Succinate. Quinone + Succinate <=> Hydroquinone + Fumarate (R02164, EC 1.3.5.1). Catalysed by succinate dehydrogenase flavoprotein subunit: NLA06_15290; succinate dehydrogenase iron-sulfur subunit: NLA06_15285; succinate dehydrogenase subunit C: NLA06_15295.
(7) Succinate => Succinyl-CoA. ATP + Succinate + CoA <=> ADP + Orthophosphate + Succinyl-CoA (R00405, EC 6.2.1.5). Catalysed by succinyl-CoA synthetase alpha subunit: NLA06_05965, sucD (NLA06_09210); succinyl-CoA synthetase beta subunit: NLA06_05970.
(8) Succinyl-CoA => 2-Oxoglutarate. 2 Reduced ferredoxin + Succinyl-CoA + CO2 + 2 H+ <=> 2 Oxidized ferredoxin + 2-Oxoglutarate + CoA (R01197, EC 1.2.7.11, 1.2.7.3). Catalysed by 2-oxoglutarate/2-oxoacid ferredoxin oxidoreductase subunit alpha: NLA06_00445, NLA06_12005, NLA06_13530; 2-oxoglutarate/2-oxoacid ferredoxin oxidoreductase subunit beta: NLA06_00450, NLA06_12000, NLA06_13535; 2-oxoglutarate ferredoxin oxidoreductase subunit delta: NLA06_00440, NLA06_13525; 2-oxoglutarate ferredoxin oxidoreductase subunit gamma: NLA06_00455, NLA06_13540.
(9) 2-Oxoglutarate => Isocitrate. Isocitrate + NADP+ <=> 2-Oxoglutarate + CO2 + NADPH + H+ (R00267, EC 1.1.1.42). Catalysed by isocitrate dehydrogenase: icd (NLA06_09995).
(10) Isocitrate => cis-Aconitate. Reaction R01900. No gene is listed for this step.
(11) cis-Aconitate => Citrate. Reaction R01325. No gene is listed for this step.
(12) Citrate => (3S)-Citryl-CoA. Reaction R01322. No gene is listed for this step.
(13) (3S)-Citryl-CoA => Oxaloacetate + Acetyl-CoA. Reaction R00354. No gene is listed for this step.

Reaction sequence 3 (genes listed for only part of it):
(1) CO2 => CO. Reaction R07157. No gene is listed for this step.
(2) From the substrate of step 1: CO2 => Formate. Formate + NADP+ <=> CO2 + NADPH + H+ (R00134, EC 1.17.1.10). Catalysed by formate dehydrogenase (NADP+) alpha subunit: fdhF (NLA06_12110).
(3) Formate + Tetrahydrofolate => 10-Formyltetrahydrofolate. Tetrahydrofolate + Formate + ATP <=> ADP + Orthophosphate + 10-Formyltetrahydrofolate (R00943, EC 6.3.4.3). Catalysed by formate--tetrahydrofolate ligase: NLA06_15915.
(4) 10-Formyltetrahydrofolate => 5,10-Methenyltetrahydrofolate. 5,10-Methenyltetrahydrofolate + H2O <=> 10-Formyltetrahydrofolate + H+ (R01655, EC 3.5.4.9). Catalysed by methylenetetrahydrofolate dehydrogenase (NADP+) / methenyltetrahydrofolate cyclohydrolase: folD (NLA06_16105).
(5) 5,10-Methenyltetrahydrofolate => 5,10-Methylenetetrahydrofolate. 5,10-Methylenetetrahydrofolate + NADP+ <=> 5,10-Methenyltetrahydrofolate + NADPH (R01220, EC 1.5.1.5). Catalysed by methylenetetrahydrofolate dehydrogenase (NADP+) / methenyltetrahydrofolate cyclohydrolase: folD.
(6) 5,10-Methylenetetrahydrofolate => 5-Methyltetrahydrofolate. 5-Methyltetrahydrofolate + NAD+ <=> 5,10-Methylenetetrahydrofolate + NADH + H+ (R07168, EC 1.5.1.54). Catalysed by methylenetetrahydrofolate reductase (NADH): metF (NLA06_08815).
(7) CO + 5-Methyltetrahydrofolate => Tetrahydrofolate + Acetyl-CoA. Reaction R02289 then R08433 or R10243. No gene is listed for this step.

Further reactions:
* Acetyl-CoA => Malonyl-CoA. ATP + Acetyl-CoA + HCO3- <=> ADP + Orthophosphate + Malonyl-CoA (R00742, EC 6.4.1.2). Catalysed by acetyl-CoA carboxylase carboxyl transferase subunit alpha: NLA06_11240.
* Acetate => Acetyl-CoA. ATP + Acetate + CoA <=> AMP + Diphosphate + Acetyl-CoA (R00235, EC 6.2.1.1). Catalysed by acetyl-CoA synthetase: acs (NLA06_06375), NLA06_12360, acs (NLA06_15795).

Compounds on the reference map, across all species:
CO2; Pyruvate; Acetyl-CoA; 2-Oxoglutarate; Acetate; Oxaloacetate; Succinate; Glyoxylate; Formate; Phosphoenolpyruvate; Malonyl-CoA; Succinyl-CoA; Propanoyl-CoA; Tetrahydrofolate; Fumarate; 5,10-Methylenetetrahydrofolate; (S)-Malate; Citrate; 3-Oxopropanoate; Acetyl phosphate; Succinate semialdehyde; 10-Formyltetrahydrofolate; CO; HCO3-; Isocitrate; Acetoacetyl-CoA; cis-Aconitate; 5-Methyltetrahydrofolate; 5,10-Methenyltetrahydrofolate; (3S)-Citryl-CoA; (S)-Methylmalonyl-CoA; Crotonoyl-CoA; Propenoyl-CoA; 4-Hydroxybutanoic acid; (3S)-Citramalyl-CoA; 3-Hydroxypropanoate; (S)-3-Hydroxybutanoyl-CoA; (R)-Methylmalonyl-CoA; L-Malyl-CoA; 3-Hydroxypropionyl-CoA; L-erythro-3-Methylmalyl-CoA; 2-Methylfumaryl-CoA; 4-Hydroxybutyryl-CoA; 3-Methylfumaryl-CoA

This pathway is Carbon fixation pathways in prokaryotes - Desulfomicrobium sp. ZS1.
KEGG pathway desu00720
Class: Metabolism > Energy metabolism

Carbon fixation is an important pathway for autotrophs living in various environments. Plants and cyanobacteria fix CO2 as organic compounds using solar energy mainly by the reductive pentose phosphate cycle (also called Calvin cycle, Calvin-Benson cycle, or Calvin-Benson-Bassham cycle). There are, at least, five additional carbon fixation pathways known to exist in autotrophic bacteria and archaea, which differ in reducing compounds, energy source, and oxygen sensitivity of enzymes. (i) The reductive citric acid cycle (Arnon-Buchanan cycle) is found in microaerophiles and anaerobes, such as green sulfur bacteria. In one complete turn of this cycle, four molecules of CO2 are fixed by the enzymes that are sensitive to oxygen, resulting in the production of one molecule of oxaloacetate, which is itself an intermediate of the cycle. (ii) The reductive acetyl-CoA pathway (Wood-Ljungdahl pathway) is found in strictly anaerobic bacteria and archaea (Proteobacteria, Planctomycetes, Spirochaetes, and Euryarchaeota), some of which are methane-forming. A bifunctional enzyme, carbon monoxide dehydrogenase/acetyl-CoA synthase, catalyzes the reactions from CO2 to CO and from CO2 to a methyl group, and then to generate acetyl-CoA. (iii) The 3-hydroxypropionate bicycle is found in some green non-sulphur bacteria of the family Chloroflexaceae. In one complete turn of this bicycle, three molecules of bicarbonate are converted into one molecule of pyruvate. In addition, this bicycle provides the secondary benefit of useful intermediates for biosynthesis: acetyl-CoA, glyoxylate, and succinyl-CoA. (iv) The hydroxypropionate-hydroxybutyrate cycle is found in aerobic Crenarchaeota, Acidianus, Metallosphaera, and Sulfolobales. Some of the intermediates and the carboxylation reactions are the same as in the 3-hydroxypropionate bicycle. One complete turn of this cycle generates two molecules of acetyl-CoA, one of which is reutilized in the the cycle and the other is removed for cell material biosynthesis. (v) The dicarboxylate-hydroxybutyrate cycle was named after its intermediates: succinate (a kind of dicarboxylate) and hydroxybutyrate. This cycle has been found only in Ignicoccus hospitals, a strictly anaerobic hyperthermophilic archaea. Recent genome study suggests that this cycle may exist in Desulfurococcales (to which Ignicoccus belongs) and Thermoproteales (a taxon close to the origin of archaea). The first half of the cycle, from acetyl-CoA to succinate-CoA, corresponds to the reductive citric acid cycle and the latter half of the cycle, from succinate-CoA to two molecules of acetyl-CoA, corresponds to the hydroxypropionate-hydroxybutyrate cycle.

Modules complete in this genome:
* Phosphate acetyltransferase-acetate kinase pathway, acetyl-CoA => acetate (M00579)

Related pathways:
* Carbon fixation by Calvin cycle
